MapMan bin: Cytoskeleton organisation > endoplasmic reticulum-cytoskeleton-plasma membrane interface > contact site protein (VAP27)
Species: Allium sativum
Database: MapMan bin assignment (PLAZA 5.0)
Identifier: 20.7.1
Parent bin: Cytoskeleton organisation > endoplasmic reticulum-cytoskeleton-plasma membrane interface

Genes assigned to this bin (11):
- Asa5G04425
- Asa6G06977
- Asa2G02428
- Asa3G00640
- Asa6G04294
- Asa7G06104
- Asa2G05425
- Asa2G04944
- Asa4G02850
- Asa3G00646
- Asa4G05052
